# RNA processing > pre-mRNA splicing > U2-type-intron-specific major spliceosome > U1 small nuclear ribonucleoprotein particle (snRNP) > accessory protein activities > pre-mRNA-processing protein (PRP40C)

Organism: Cenchrus purpureus
Source: MapMan bin assignment (PLAZA 5.0)

Genes assigned to this bin (2):
- GWHGAORA018355
- GWHGAORA052230

Identifier: 16.2.1.1.5.5
Parent bin: RNA processing > pre-mRNA splicing > U2-type-intron-specific major spliceosome > U1 small nuclear ribonucleoprotein particle (snRNP) > accessory protein activities
